A KEGG organism pathway
Organism: Streptomyces bathyalis (Prokaryotes > Bacteria > Actinomycetota > Streptomyces)
Derived from the reference map by orthology, which does not show that the pathway is active here.

Interactions and regulation (reference wiring, genes placed by orthology)
Key: -> activation, -| inhibition, => induced expression, =| repressed expression, --- binding, -+- dissociation, ..> indirect effect, -/- lost interaction, ... state change.
G4Z16_09055 [MMAB] -> Cob(II)alamin (binding/association)
Cobamide coenzyme --- meaB

Genes
G4Z16_09055: cob(I)yrinic acid a,c-diamide adenosyltransferase [K00798; EC 2.5.1.17]
meaB (G4Z16_08940): methylmalonyl Co-A mutase-associated GTPase MeaB [K07588; EC 3.6.5.-]
metH (G4Z16_28685): methionine synthase [K00548; EC 2.1.1.13]

The pathway described above: Cobalamin transport and metabolism - Streptomyces bathyalis
KEGG pathway sbat04980
Class: Organismal Systems > Digestive system
